# DNA damage response > mismatch repair (MMR) > MLH1-PMS1 heterodimer > component MLH1

Organism: Secale cereale
Source: MapMan bin assignment (PLAZA 5.0)

Genes assigned to this bin (3):
- GWHGASIY033012
- GWHGASIY035071
- GWHGASIY035086

Identifier: 14.7.2.1
Parent bin: DNA damage response > mismatch repair (MMR) > MLH1-PMS1 heterodimer
